EMBL GEMs Desulfobacula toluolica Tol2: Murein Biosynthesis
Organism: Desulfobacula toluolica Tol2
12 reactions and 10 genes.
The model file names no subsystems; reactions are grouped by the subsystem or pathway that their identifiers have in BiGG, VMH, KEGG or MetaCyc, so a group may be only a fragment of its pathway.

1. N-Acetylneuraminate pyruvate-lyase, EC 2.5.1.56
   N-Acetyl-D-mannosamine + H2O + Phosphoenolpyruvate => N-Acetylneuraminate + Phosphate  (cytosol)
   Genes: WP_014958885.1

2. Murein D,D-carboxypeptidase (murein5p3p) (periplasm), EC 3.4.16.4
   H2O + Two linked disacharide pentapeptide and tripeptide murein units (uncrosslinked, middle of chain) => D-Alanine + Two linked disacharide tetrapeptide and tripeptide murein units (uncrosslinked, middle of chain)  (periplasm)
   Genes: WP_051012313.1

3. Murein polymerizing transglycosylase
   2 Undecaprenyl-diphospho-N-acetylmuramoyl-(N-acetylglucosamine)-L-ala-D-glu-meso-2,6-diaminopimeloyl-D-ala-D-ala [cytosol] => 2 H+ [cytosol] + 2 Undecaprenyl diphosphate [cytosol] + Two linked disacharide pentapeptide murein units (uncrosslinked, middle of chain) [periplasm]
   Genes: WP_014956389.1 or WP_014956725.1 or WP_014957979.1 or WP_014958844.1 or WP_014959272.1 or (WP_014957734.1 and WP_014957979.1) or (WP_014957734.1 and WP_014959272.1)

4. Murein crosslinking transpeptidase 1A:(A2pm->D-ala) (periplasm)
   Two linked disacharide pentapeptide murein units (uncrosslinked, middle of chain) => D-Alanine + Two disacharide linked murein units, pentapeptide crosslinked tetrapeptide (A2pm->D-ala) (middle of chain)  (periplasm)
   Genes: WP_014956834.1 or WP_014957458.1 or WP_014959272.1

5. Murein D,D-carboxypeptidase (murein5px4p) (periplasm), EC 3.4.16.4
   H2O + Two disacharide linked murein units, pentapeptide crosslinked tetrapeptide (A2pm->D-ala) (middle of chain) => D-Alanine + Two disacharide linked murein units, tetrapeptide corsslinked tetrapeptide (A2pm->D-ala) (middle of chain)  (periplasm)
   Genes: WP_051012313.1

6. Murein crosslinking transpeptidase 1B:(A2pm->A2pm) (periplasm)
   Two linked disacharide pentapeptide murein units (uncrosslinked, middle of chain) => D-Alanyl-D-alanine + Two disacharide linked murein units, pentapeptide corsslinked tripeptide (A2pm->A2pm) (middle of chain)  (periplasm)
   Genes: WP_014956834.1 or WP_014957458.1 or WP_014959272.1

7. Murein L,D-carboxypeptidase (murein5px3p) (periplasm), EC 3.4.17.13
   H2O + Two disacharide linked murein units, pentapeptide corsslinked tripeptide (A2pm->A2pm) (middle of chain) => D-Alanyl-D-alanine + Two disacharide linked murein units, tripeptide crosslinked tripeptide (A2pm->A2pm) (middle of chain)  (periplasm)

8. Murein D,D-carboxypeptidase (murein5p5p) (periplasm), EC 3.4.16.4
   H2O + Two linked disacharide pentapeptide murein units (uncrosslinked, middle of chain) => D-Alanine + Two linked disacharide pentapeptide and tetrapeptide murein units (uncrosslinked, middle of chain)  (periplasm)
   Genes: WP_051012313.1

9. Murein D,D-carboxypeptidase (murein5p4p) (periplasm), EC 3.4.16.4
   H2O + Two linked disacharide pentapeptide and tetrapeptide murein units (uncrosslinked, middle of chain) => D-Alanine + Two linked disacharide tetrapeptide murein units (uncrosslinked, middle of chain)  (periplasm)
   Genes: WP_051012313.1

10. Murein polymerizing transglycosylase 2 (three linked units)
   Undecaprenyl-diphospho-N-acetylmuramoyl-(N-acetylglucosamine)-L-ala-D-glu-meso-2,6-diaminopimeloyl-D-ala-D-ala [cytosol] + Two linked disacharide pentapeptide murein units (uncrosslinked, middle of chain) [periplasm] => H+ [cytosol] + Undecaprenyl diphosphate [cytosol] + Three linked disacharide pentapeptide murein units (uncrosslinked, middle of chain) [periplasm]
   Genes: WP_014957979.1 or WP_014959272.1 or (WP_014957734.1 and WP_014957979.1) or (WP_014957734.1 and WP_014959272.1)

11. Murein crosslinking transpeptidase 1A:(A2pm->D-ala) (periplasm)
   Three linked disacharide pentapeptide murein units (uncrosslinked, middle of chain) => 2 D-Alanine + Three disacharide linked murein units (pentapeptide crosslinked tetrapeptide (A2pm->D-ala) tetrapeptide corsslinked tetrapeptide (A2pm->D-ala)) (middle of chain)  (periplasm)
   Genes: WP_014956834.1 or WP_014957458.1 or WP_014959272.1

12. Murein D,D-carboxypeptidase (murein5px4px4p) (periplasm), EC 3.4.16.4
   H2O + Three disacharide linked murein units (pentapeptide crosslinked tetrapeptide (A2pm->D-ala) tetrapeptide corsslinked tetrapeptide (A2pm->D-ala)) (middle of chain) => D-Alanine + Three disacharide linked murein units (tetrapeptide crosslinked tetrapeptide (A2pm->D-ala) & tetrapeptide corsslinked tetrapeptide (A2pm->D-ala)) (middle of chain)  (periplasm)
   Genes: WP_051012313.1

Genes: WP_014958885.1, WP_014956834.1, WP_014957458.1, WP_014959272.1, WP_051012313.1, WP_014956389.1, WP_014956725.1, WP_014957979.1, WP_014958844.1, WP_014957734.1